CTP biosynthesis via de novo pathway in Mesorhizobium amorphae CCNWGS0123

Class: Pyrimidine metabolism. Proteins placed by automatic annotation (unreviewed entries).

Sub-pathway: UDP from UMP (UMPK route)
Step 1 of 1: UMP kinase (EC 2.7.4.22). Genes: pyrH (MEA186_27080, G6YHE8)
  UMP + ATP = UDP + ADP [RHEA:24400]

Sub-pathway: CTP from UDP
Step 2 of 2: CTP synthase (glutamine hydrolyzing) (EC 6.3.4.2). Genes: pyrG (MEA186_27210, G6YHH4)
  UTP + L-glutamine + ATP + H2O = CTP + L-glutamate + ADP + phosphate + 2 H(+) [RHEA:26426]
  UTP + NH4(+) + ATP = CTP + ADP + phosphate + 2 H(+) [RHEA:16597]
  L-glutamine + H2O = L-glutamate + NH4(+) [RHEA:15889]
